# Fructose and mannose metabolism - Sphingobium chlorophenolicum
KEGG pathway sch00051
Organism: Sphingobium chlorophenolicum (Prokaryotes > Bacteria > Alphaproteobacteria > Sphingobium)
Genes are placed on KEGG's reference pathway by orthology. The organism may not use every step.
Class: Metabolism > Carbohydrate metabolism

[GDP-Man biosynthesis, Fru-6P => GDP-Man (module M01000, complete in this genome)]
1) D-Fructose 6-phosphate <=> D-Mannose 6-phosphate. D-Mannose 6-phosphate <=> D-Fructose 6-phosphate (R00772, EC 5.3.1.8). Catalysed by mannose-1-phosphate guanylyltransferase / mannose-6-phosphate isomerase: Sphch_1682; mannose-6-phosphate isomerase: Sphch_2706.
2) D-Mannose 6-phosphate <=> D-Mannose 1-phosphate (R01818, EC 5.4.2.8). Catalysed by phosphomannomutase: Sphch_2218.
3) D-Mannose 1-phosphate => GDP-mannose. GTP + D-Mannose 1-phosphate <=> Diphosphate + GDP-mannose (R00885, EC 2.7.7.13). Catalysed by mannose-1-phosphate guanylyltransferase / mannose-6-phosphate isomerase: Sphch_1682.

[Further reactions]
  D-Fructose => D-Fructose 6-phosphate. ATP + D-Fructose <=> ADP + D-Fructose 6-phosphate (R00760, EC 2.7.1.4). Catalysed by fructokinase: Sphch_2586.
  D-Fructose 1,6-bisphosphate => D-Fructose 6-phosphate. D-Fructose 1,6-bisphosphate + H2O <=> D-Fructose 6-phosphate + Orthophosphate (R00762, EC 3.1.3.11). Catalysed by fructose-1,6-bisphosphatase I: Sphch_0119; fructose-1,6-bisphosphatase II / sedoheptulose-1,7-bisphosphatase: Sphch_2881.
  D-Fructose 1,6-bisphosphate <=> D-Glyceraldehyde 3-phosphate. D-Fructose 1,6-bisphosphate <=> Glycerone phosphate + D-Glyceraldehyde 3-phosphate (R01068, EC 4.1.2.13). Catalysed by fructose-bisphosphate aldolase, class I: Sphch_1193.
  D-Glyceraldehyde 3-phosphate <=> Glycerone phosphate (R01015, EC 5.3.1.1). Catalysed by triosephosphate isomerase (TIM): Sphch_1261.
  D-Fructose 1-phosphate <=> Glycerone phosphate + D-Glyceraldehyde (R02568, EC 4.1.2.13). Catalysed by fructose-bisphosphate aldolase, class I: Sphch_1193.
  D-Mannose => D-Mannose 6-phosphate. Protein N(pi)-phospho-L-histidine + D-Mannose <=> Protein histidine + D-Mannose 6-phosphate (R02630, EC 2.7.1.191). Catalysed by mannose PTS system EIIA component: Sphch_1627.
  D-Allose 6-phosphate <=> D-Allulose 6-phosphate (R09030, EC 5.3.1.6). Catalysed by ribose 5-phosphate isomerase B: Sphch_0627.
  D-Mannitol 1-phosphate <=> Mannitol. D-Mannitol 1-phosphate + H2O <=> Mannitol + Orthophosphate (R02167, EC 3.1.3.22). Catalysed by mannitol-1-/sugar-/sorbitol-6-phosphatase: Sphch_3496.

[Modules complete in this genome]
  GDP-Man biosynthesis, Fru-6P => GDP-Man (M01000)
